EMBL GEMs Corynebacterium flavescens OJ8: Citric Acid Cycle
Organism: Corynebacterium flavescens OJ8
9 reactions and 9 genes.
The model file names no subsystems; reactions are grouped by the subsystem or pathway that their identifiers have in BiGG, VMH, KEGG or MetaCyc, so a group may be only a fragment of its pathway.

- CoA + S Succinyldihydrolipoamide => Succinyl-CoA + Dihydrolipoamide in the cytosol. Oxoglutarate dehydrogenase (dihydrolipoamide S-succinyltransferase) (EC 2.3.1.61), encoded by sucB [WP_075730156_1].
- Fumarate + H2O <=> L-Malate in the cytosol. Fumarase (EC 4.2.1.2), encoded by CFLV_RS04625 [WP_075729530_1].
- L-Malate + NAD+ <=> H+ + NADH + Oxaloacetate in the cytosol. Malate dehydrogenase (EC 1.1.1.37), encoded by CFLV_RS09245 [WP_075730285_1].
- Acetyl-CoA + H2O + Oxaloacetate => Citrate + CoA + H+ in the cytosol. Citrate synthase (EC 2.3.3.3), encoded by CFLV_RS02875 [WP_075729239_1] or CFLV_RS03905 [WP_075729414_1].
- Citrate <=> Isocitrate in the cytosol. Aconitase (EC 4.2.1.3), encoded by WP_075729829.1.
- Isocitrate + NADP+ <=> 2-Oxoglutarate + CO2 + NADPH in the cytosol. Isocitrate dehydrogenase (NADP) (EC 1.1.1.42), encoded by CFLV_RS02750 [WP_075729216_1].
- 2-Oxoglutarate + H+ => CO2 + Succinic semialdehyde in the cytosol. 2 oxoglutarate decarboxylase (EC 4.1.1.71), encoded by WP_075729577.1.
- L-Malate + Ubiquinone-8 => Oxaloacetate + Ubiquinol-8 in the cytosol. Malate dehydrogenase (ubiquinone 8 as acceptor), encoded by mqo [WP_075730017_1].
- L-Malate + Menaquinone 8 => Menaquinol 8 + Oxaloacetate in the cytosol. Malate dehydrogenase (menaquinone 8 as acceptor), encoded by mqo [WP_075730017_1].